Synaptic vesicle cycle - Phocoena phocoena (harbor porpoise)
KEGG pathway pphc04721
Organism: Phocoena phocoena (harbor porpoise) (Eukaryotes > Animals > Mammals > Artiodactyla)
The steps and any description are KEGG's general ones. This genome's genes are matched to them by orthology.
Only part of this genome's gene assignments is listed here.
Class: Organismal Systems > Nervous system

Interactions and regulation (reference wiring, genes placed by orthology):
  Key: -> activation, -| inhibition, => induced expression, =| repressed expression, --- binding, -+- dissociation, ..> indirect effect, -/- lost interaction, ... state change.
  CLTA/CLTB/CLTC --- AP2A2 group (AP2A2, AP2A1, AP2M1, AP2S1)
  RAB3A --- RIMS1
  STXBP1 --- STX1A group (STX1A, STX3, STX2, STX1B)
  STX1A group --- SNAP25
  Calcium cation --- SYT1

Genes:
  DNM1 (136124919): dynamin 1/3 [K01528; EC 3.6.5.5]
  DNM3 (136127574): dynamin 1/3 [K01528; EC 3.6.5.5]
  ATP6V1H (136136802): V-type H+-transporting ATPase subunit H [K02144]
  ATP6V1A (136121901): V-type H+-transporting ATPase subunit A [K02145; EC 7.1.2.2]
  ATP6V0D2 (136137096): V-type H+-transporting ATPase subunit d [K02146]
  ATP6V0D1 (136140612): V-type H+-transporting ATPase subunit d [K02146]
  ATP6V1B2 (136125192): V-type H+-transporting ATPase subunit B [K02147]
  ATP6V1B1 (136133509): V-type H+-transporting ATPase subunit B [K02147]
  ATP6V1C2 (136133775): V-type H+-transporting ATPase subunit C [K02148]
  ATP6V1C1 (136136838): V-type H+-transporting ATPase subunit C [K02148]
  ATP6V1D (136118021): V-type H+-transporting ATPase subunit D [K02149]
  ATP6V1E1 (136130515): V-type H+-transporting ATPase subunit E [K02150]
  ATP6V1E2 (136133582): V-type H+-transporting ATPase subunit E [K02150]
  ATP6V1F (136128314): V-type H+-transporting ATPase subunit F [K02151]
  ATP6V1G1 (136124656): V-type H+-transporting ATPase subunit G [K02152]
  ATP6V1G2 (136129331): V-type H+-transporting ATPase subunit G [K02152]
  ATP6V1G3 (136137603): V-type H+-transporting ATPase subunit G [K02152]
  ATP6V0E1 (136120713): V-type H+-transporting ATPase subunit e [K02153]
  ATP6V0E2 (136128280): V-type H+-transporting ATPase subunit e [K02153]
  TCIRG1 (136127152): V-type H+-transporting ATPase subunit a [K02154]
  ATP6V0A4 (136128103): V-type H+-transporting ATPase subunit a [K02154]
  ATP6V0A2 (136132435): V-type H+-transporting ATPase subunit a [K02154]
  ATP6V0A1 (136138005): V-type H+-transporting ATPase subunit a [K02154]
  ATP6V0C (136135197): V-type H+-transporting ATPase 16kDa proteolipid subunit [K02155]
  ATP6V0B (136129703): V-type H+-transporting ATPase 21kDa proteolipid subunit [K03661]
  CACNA1A (136120895): voltage-dependent calcium channel P/Q type alpha-1A [K04344]
  STX1A (136135738): syntaxin 1A [K04560]
  CLTA (136124065): clathrin light chain A [K04644]
  CLTB (136120090): clathrin light chain B [K04645]
  CLTC (136138240): clathrin heavy chain [K04646]
  CACNA1B (136124518): voltage-dependent calcium channel N type alpha-1B [K04849]
  SLC6A1 (136128916): solute carrier family 6 (neurotransmitter transporter, GABA) member 1 [K05034]
  SLC6A2 (136140378): solute carrier family 6 (neurotransmitter transporter, noradrenalin) member 2 [K05035]
  SLC6A3 (136120037): solute carrier family 6 (neurotransmitter transporter, dopamine) member 3 [K05036]
  SLC6A4 (136139141): solute carrier family 6 (neurotransmitter transporter, serotonin) member 4 [K05037]
  SLC6A9 (136123361): solute carrier family 6 (neurotransmitter transporter, glycine) member 5/9 [K05038]
  SLC6A5 (136127611): solute carrier family 6 (neurotransmitter transporter, glycine) member 5/9 [K05038]
  SLC6A11 (136129893): solute carrier family 6 (neurotransmitter transporter, GABA) member 11 [K05044]
  SLC6A12 (136130820): solute carrier family 6 (neurotransmitter transporter, betaine/GABA) member 12 [K05045]
  SLC6A13 (136130906): solute carrier family 6 (neurotransmitter transporter, GABA) member 13 [K05046]
  SLC1A2 (136127398): solute carrier family 1 (glial high affinity glutamate transporter), member 2 [K05613]
  SLC1A3 (136120645): solute carrier family 1 (glial high affinity glutamate transporter), member 3 [K05614]
  SLC1A6 (136121274): solute carrier family 1 (high affinity glutamate/aspartate transporter), member 6 [K05617]
  SLC1A7 (136137984): solute carrier family 1 (glutamate transporter), member 7 [K05618]
  NSF (136138933): vesicle-fusing ATPase [K06027; EC 3.6.4.6]
  RAB3A (136119979): Ras-related protein Rab-3A [K07882]
  SLC18A1 (136124314): MFS transporter, DHA1 family, solute carrier family 18 (vesicular amine transporter), member A1/2 [K08155]
  SLC18A2 (136136716): MFS transporter, DHA1 family, solute carrier family 18 (vesicular amine transporter), member A1/2 [K08155]
  STX3 (136126313): syntaxin 1B/2/3 [K08486]
  STX2 (136132728): syntaxin 1B/2/3 [K08486]
  STX1B (136135619): syntaxin 1B/2/3 [K08486]
  AP2A2 (136127643): AP-2 complex subunit alpha [K11824]
  AP2A1 (136141289): AP-2 complex subunit alpha [K11824]
  AP2M1 (136122795): AP-2 complex subunit mu-1 [K11826]
  AP2S1 (136140610): AP-2 complex subunit sigma-1 [K11827]
  SLC17A6 (136126508): MFS transporter, ACS family, solute carrier family 17 (sodium-dependent inorganic phosphate cotransporter), member 6/7/8 [K12302]
  SLC17A8 (136130617): MFS transporter, ACS family, solute carrier family 17 (sodium-dependent inorganic phosphate cotransporter), member 6/7/8 [K12302]
  SLC17A7 (136140556): MFS transporter, ACS family, solute carrier family 17 (sodium-dependent inorganic phosphate cotransporter), member 6/7/8 [K12302]
  SLC18A3 (136136628): MFS transporter, DHA1 family, solute carrier family 18 (vesicular acetylcholine transporter), member A3 [K14636]
  SLC32A1 (136135593): solute carrier family 32 (vesicular inhibitory amino acid transporter) [K15015]
  SYT1 (136130500): synaptotagmin-1 [K15290]
  RIMS1 (136132061): regulating synaptic membrane exocytosis protein 1 [K15291]
  STXBP1 (136125195): syntaxin-binding protein 1 [K15292]
  UNC13C (136119118): protein unc-13 A/B/C [K15293]
  UNC13A (136120959): protein unc-13 A/B/C [K15293]
  136124255: protein unc-13 A/B/C [K15293]
  136125081: protein unc-13 A/B/C [K15293]
  CPLX2 (136121221): complexin-1/2 [K15294]
  CPLX1 (136123280): complexin-1/2 [K15294]
  CPLX3 (136119064): complexin-3/4 [K15295]
  CPLX4 (136133220): complexin-3/4 [K15295]
  NAPA (136140450): alpha-soluble NSF attachment protein [K15296]
  SNAP25 (136134561): synaptosomal-associated protein 25 [K18211]
  DNM2 (136120510): dynamin 2 [K23484; EC 3.6.5.5]
